Reactions with no subsystem in Lactobacillus kitasatonis
Subsystem of Lactobacillus_kitasatonis_MAG_01_testmultiplegenomes (TheMEMOLab/SalmonMicrobialGenomeAtlas_SMGA), a genome-scale metabolic model of Lactobacillus kitasatonis. It holds 9 reactions and 15 genes.

1. ATP synthase (four protons for one ATP) (ATPS4r), EC 3.6.3.14
   ADP [cytosol] + 4 proton [extracellular space] + hydrogenphosphate [cytosol] ⇌ ATP [cytosol] + Water [cytosol] + 3 proton [cytosol]
   Genes: Lactobacillus_kitasatonis_MAG_01__testmultiplegenomes.RAST.CDS.1326 or Lactobacillus_kitasatonis_MAG_01__testmultiplegenomes.RAST.CDS.1327 or (Lactobacillus_kitasatonis_MAG_01__testmultiplegenomes.RAST.CDS.1325 and Lactobacillus_kitasatonis_MAG_01__testmultiplegenomes.RAST.CDS.1322 and Lactobacillus_kitasatonis_MAG_01__testmultiplegenomes.RAST.CDS.1324 and Lactobacillus_kitasatonis_MAG_01__testmultiplegenomes.RAST.CDS.1321 and Lactobacillus_kitasatonis_MAG_01__testmultiplegenomes.RAST.CDS.1323) or Lactobacillus_kitasatonis_MAG_01__testmultiplegenomes.RAST.CDS.1328

2. Fe2 NAD oxidoreductase (FE2DH)
   2 Fe2+ + proton + Nicotinamide adenine dinucleotide ⇌ 2 Fe3+ + Nicotinamide adenine dinucleotide - reduced  (cytosol)

3. bio1
   0.00280616 10-Formyltetrahydrofolate + 0.00280616 2-Demethylmenaquinone 8 + 0.00280616 5-Methyltetrahydrofolate + 0.00280616 acyl carrier protein + 0.0250106 Peptidoglycan polymer (n subunits) + 0.00280616 Adenosylcobalamin + 0.427934 L-alanine + 0.00280616 S-Adenosyl-L-methionine + 0.246697 L-arginine + 0.200831 L-asparagine + 0.200831 L-aspartate + 40.1102 ATP + 0.00280616 Biotin + 0.00280616 calcium(2+) + 0.00280616 Chloride + 0.0311453 cardiolipin (tetraoctadecanoyl, n-C18:0) + 0.00280616 Coenzyme A + 0.00280616 Co2+ + 0.0250106 core oligosaccharide lipid A + 0.0841036 CTP + 0.00280616 Cu2+ + 0.0761465 L-cysteine + 0.0201567 dATP + 0.0118889 dCTP + 0.0118889 dGTP + DNA replication + 0.0201567 dTTP + 0.00280616 Flavin adenine dinucleotide oxidized + 0.00280616 Fe2+ + 0.00280616 Fe3+ + 0.00280616 FMN + 0.219088 L-glutamine + 0.219088 L-glutamate + 0.50987 Glycine + 0.00280616 Reduced glutathione + 0.135407 GTP + 35.5403 Water + 0.0792636 L-histidine + 0.241799 L-isoleucine + 0.00280616 potassium + 0.375389 L-leucine + 0.285438 L-lysine + 0.127801 L-methionine + 0.00280616 magnesium + 0.00280616 Mn2+ + 0.00280616 Menaquinone 8 + 0.00280616 Nicotinamide adenine dinucleotide + 0.00280616 Nicotinamide adenine dinucleotide phosphate + 0.0311453 phosphatidylethanolamine (dioctadecanoyl, n-C18:0) + 0.0311453 Phosphatidylglycerol (dioctadecanoyl, n-C18:0) + 0.154519 L-phenylalanine + 0.00280616 Protoheme + 0.184355 L-proline + Protein biosynthesis + 0.00280616 Putrescine + 0.00280616 Pyridoxal 5-phosphate + 0.00280616 Ubiquinone-8 + 0.00280616 Riboflavin + RNA transcription + 0.179456 L-serine + 0.00280616 Siroheme + 0.00280616 sulfate + 0.00280616 Spermidine + 0.00280616 5,6,7,8-Tetrahydrofolate + 0.00280616 Thiamine diphosphate + 0.211073 L-threonine + 0.0472019 L-tryptophan + 0.120677 L-tyrosine + 0.00280616 UDP-N-acetyl-alpha-D-glucosamine(2-) + 0.0250106 Undecaprenyl diphosphate + 0.0908319 UTP + 0.352233 L-valine + 0.00280616 Zinc → 0.0250106 Peptidoglycan polymer (n-1 subunits) + 40 ADP + 0.00280616 apoprotein + Produced biomass + 0.00280616 Cobinamide + 0.00280616 5,6-Dimethylbenzimidazole + 40 proton + 39.9972 hydrogenphosphate + 0.484609 Diphosphate  (cytosol)

4. NADH dehydrogenase (menaquinone-8 & 0 protons) (NADH10)
   proton + Menaquinone 8 + Nicotinamide adenine dinucleotide - reduced → Menaquinol 8 + Nicotinamide adenine dinucleotide  (cytosol)
   Genes: Lactobacillus_kitasatonis_MAG_01__testmultiplegenomes.RAST.CDS.1240 or Lactobacillus_kitasatonis_MAG_01__testmultiplegenomes.RAST.CDS.1508 or Lactobacillus_kitasatonis_MAG_01__testmultiplegenomes.RAST.CDS.1425

5. NADH dehydrogenase (ubiquinone-8 ) (NADH5)
   proton + Nicotinamide adenine dinucleotide - reduced + Ubiquinone-8 → Nicotinamide adenine dinucleotide + Ubiquinol-8  (cytosol)
   Genes: Lactobacillus_kitasatonis_MAG_01__testmultiplegenomes.RAST.CDS.1240 or Lactobacillus_kitasatonis_MAG_01__testmultiplegenomes.RAST.CDS.1508 or Lactobacillus_kitasatonis_MAG_01__testmultiplegenomes.RAST.CDS.1425

6. NADH dehydrogenase (demethylmenaquinone-8 & 0 protons) (NADH9)
   2-Demethylmenaquinone 8 + proton + Nicotinamide adenine dinucleotide - reduced → 2-Demethylmenaquinol 8 + Nicotinamide adenine dinucleotide  (cytosol)
   Genes: Lactobacillus_kitasatonis_MAG_01__testmultiplegenomes.RAST.CDS.1508 or Lactobacillus_kitasatonis_MAG_01__testmultiplegenomes.RAST.CDS.1240 or Lactobacillus_kitasatonis_MAG_01__testmultiplegenomes.RAST.CDS.1425

7. phosphoenolpyruvate mutase (PEPM)
   Phosphoenolpyruvate ⇌ 3-Phosphonopyruvate  (cytosol)
   Genes: Lactobacillus_kitasatonis_MAG_01__testmultiplegenomes.RAST.CDS.1642

8. polyphosphate kinase (PPK2)
   ATP + Diphosphate → ADP + triphosphate(5-)  (cytosol)
   Genes: Lactobacillus_kitasatonis_MAG_01__testmultiplegenomes.RAST.CDS.1276 or Lactobacillus_kitasatonis_MAG_01__testmultiplegenomes.RAST.CDS.22 or Lactobacillus_kitasatonis_MAG_01__testmultiplegenomes.RAST.CDS.1275

9. polyphosphate kinase (PPKr)
   ATP + hydrogenphosphate ⇌ ADP + Diphosphate  (cytosol)
   Genes: Lactobacillus_kitasatonis_MAG_01__testmultiplegenomes.RAST.CDS.1275 or Lactobacillus_kitasatonis_MAG_01__testmultiplegenomes.RAST.CDS.22 or Lactobacillus_kitasatonis_MAG_01__testmultiplegenomes.RAST.CDS.1276

Genes: Lactobacillus_kitasatonis_MAG_01__testmultiplegenomes.RAST.CDS.1326, Lactobacillus_kitasatonis_MAG_01__testmultiplegenomes.RAST.CDS.1327, Lactobacillus_kitasatonis_MAG_01__testmultiplegenomes.RAST.CDS.1325, Lactobacillus_kitasatonis_MAG_01__testmultiplegenomes.RAST.CDS.1322, Lactobacillus_kitasatonis_MAG_01__testmultiplegenomes.RAST.CDS.1324, Lactobacillus_kitasatonis_MAG_01__testmultiplegenomes.RAST.CDS.1321, Lactobacillus_kitasatonis_MAG_01__testmultiplegenomes.RAST.CDS.1323, Lactobacillus_kitasatonis_MAG_01__testmultiplegenomes.RAST.CDS.1328, Lactobacillus_kitasatonis_MAG_01__testmultiplegenomes.RAST.CDS.1240, Lactobacillus_kitasatonis_MAG_01__testmultiplegenomes.RAST.CDS.1508, Lactobacillus_kitasatonis_MAG_01__testmultiplegenomes.RAST.CDS.1425, Lactobacillus_kitasatonis_MAG_01__testmultiplegenomes.RAST.CDS.1642, Lactobacillus_kitasatonis_MAG_01__testmultiplegenomes.RAST.CDS.1276, Lactobacillus_kitasatonis_MAG_01__testmultiplegenomes.RAST.CDS.22, Lactobacillus_kitasatonis_MAG_01__testmultiplegenomes.RAST.CDS.1275